# Protein biosynthesis > organelle machinery > plastidial ribosome > large ribosomal subunit proteome > component psPSRP6

Organism: Capsicum annuum
Source: MapMan bin assignment (PLAZA 5.0)

Genes assigned to this bin (1):
- CAN.G416.50

Identifier: 17.7.2.1.33
Parent bin: Protein biosynthesis > organelle machinery > plastidial ribosome > large ribosomal subunit proteome
